Pathway: Benzoate degradation - Rhodococcus jostii
KEGG pathway rha00362
Organism: Rhodococcus jostii (Prokaryotes > Bacteria > Actinomycetota > Rhodococcus)
Genes are placed on KEGG's reference pathway by orthology. The organism may not use every step.
Class: Metabolism > Xenobiotics biodegradation and metabolism

Catechol meta-cleavage, catechol => acetyl-CoA / 4-methylcatechol => propanoyl-CoA (module M00569, complete in this genome):
Step 1: Catechol => 2-Hydroxymuconate semialdehyde. Catechol + Oxygen <=> 2-Hydroxymuconate semialdehyde (R00816, EC 1.13.11.2). Catalysed by catechol 2,3-dioxygenase: RHA1_ro08079.
Step 2: 2-Hydroxymuconate semialdehyde => 2-Hydroxymuconate. 2-Hydroxymuconate semialdehyde + NAD+ + H2O <=> 2-Hydroxymuconate + NADH + H+ (R02762, EC 1.2.1.85). Catalysed by aminomuconate-semialdehyde/2-hydroxymuconate-6-semialdehyde dehydrogenase: RHA1_ro03868.
Step 3: 2-Hydroxymuconate <=> gamma-Oxalocrotonate (R03966, EC 5.3.2.6). Catalysed by 4-oxalocrotonate tautomerase: RHA1_ro03879, RHA1_ro01020, RHA1_ro08924.
Step 4: gamma-Oxalocrotonate => 2-Hydroxy-2,4-pentadienoate. gamma-Oxalocrotonate <=> 2-Hydroxy-2,4-pentadienoate + CO2 (R02602, EC 4.1.1.77). Catalysed by 2-oxo-3-hexenedioate decarboxylase: RHA1_ro03880.
Alternative to steps 2-4: 2-Hydroxymuconate semialdehyde => 2-Hydroxy-2,4-pentadienoate. 2-Hydroxy-2,4-pentadienoate + Formate <=> 2-Hydroxymuconate semialdehyde + H2O (R02604, EC 3.7.1.9). Catalysed by 2-hydroxymuconate-semialdehyde hydrolase: RHA1_ro08081.
Step 5: 2-Hydroxy-2,4-pentadienoate => 4-Hydroxy-2-oxopentanoate. 2-Hydroxy-2,4-pentadienoate + H2O <=> 4-Hydroxy-2-oxopentanoate (R02601, EC 4.2.1.80). Catalysed by 2-keto-4-pentenoate hydratase: RHA1_ro00517, bphE4 (RHA1_ro10117), RHA1_ro03881, bphE3 (RHA1_ro08085), hsaE (RHA1_ro04533), RHA1_ro05799.
Step 6: 4-Hydroxy-2-oxopentanoate => Pyruvate + Acetaldehyde. Acetaldehyde + Pyruvate <=> 4-Hydroxy-2-oxopentanoate (R00750, EC 4.1.3.39). Catalysed by 4-hydroxy 2-oxovalerate aldolase: bphF4 (RHA1_ro10112), bphF3 (RHA1_ro08083), RHA1_ro00515, hsaF (RHA1_ro04535), RHA1_ro05801, RHA1_ro03867, bphF1 (RHA1_ro09019).
Step 7: Acetaldehyde <=> Acetyl-CoA. Acetaldehyde + CoA + NAD+ <=> Acetyl-CoA + NADH + H+ (R00228, EC 1.2.1.10). Catalysed by acetaldehyde dehydrogenase: RHA1_ro00516, hsaG (RHA1_ro04534), bphG3 (RHA1_ro08084), RHA1_ro05800, RHA1_ro03866, bphG4 (RHA1_ro10116), bphG1 (RHA1_ro09018).
Step 8: New starting compound: 4-Methylcatechol => 2-Hydroxy-5-methyl-cis,cis-muconic semialdehyde. 4-Methylcatechol + Oxygen <=> 2-Hydroxy-5-methyl-cis,cis-muconic semialdehyde (R05295, EC 1.13.11.2). Catalysed by catechol 2,3-dioxygenase: RHA1_ro08079.
Step 9: 2-Hydroxy-5-methyl-cis,cis-muconic semialdehyde => 2-Hydroxy-5-methyl-cis,cis-muconate. 2-Hydroxy-5-methyl-cis,cis-muconic semialdehyde + NAD+ + H2O <=> 2-Hydroxy-5-methyl-cis,cis-muconate + NADH + H+ (R05353, EC 1.2.1.85). Catalysed by aminomuconate-semialdehyde/2-hydroxymuconate-6-semialdehyde dehydrogenase: RHA1_ro03868.
Step 10: 2-Hydroxy-5-methyl-cis,cis-muconate <=> 2-Oxo-5-methyl-cis-muconate (R05389, EC 5.3.2.6). Catalysed by 4-oxalocrotonate tautomerase: RHA1_ro03879, RHA1_ro01020, RHA1_ro08924.
Step 11: 2-Oxo-5-methyl-cis-muconate => 2-Hydroxy-cis-hex-2,4-dienoate. 2-Oxo-5-methyl-cis-muconate <=> 2-Hydroxy-cis-hex-2,4-dienoate + CO2 (R05374, EC 4.1.1.77). Catalysed by 2-oxo-3-hexenedioate decarboxylase: RHA1_ro03880.
Alternative to steps 9-11: 2-Hydroxy-5-methyl-cis,cis-muconic semialdehyde => 2-Hydroxy-cis-hex-2,4-dienoate. 2-Hydroxy-5-methyl-cis,cis-muconic semialdehyde + H2O <=> Formate + 2-Hydroxy-cis-hex-2,4-dienoate (R05865, EC 3.7.1.9). Catalysed by 2-hydroxymuconate-semialdehyde hydrolase: RHA1_ro08081.
Step 12: 2-Hydroxy-cis-hex-2,4-dienoate => 4-Hydroxy-2-oxohexanoic acid. Reaction R05864. No gene is listed for this step.
Step 13: 4-Hydroxy-2-oxohexanoic acid => Pyruvate + Propanal. Reaction R05298. No gene is listed for this step.
Step 14: Propanal => Propanoyl-CoA. Reaction R09097. No gene is listed for this step.

Catechol ortho-cleavage, catechol => 3-oxoadipate (module M00568, complete in this genome):
Step 1: Catechol => cis,cis-Muconate. Catechol + Oxygen <=> cis,cis-Muconate (R00817, EC 1.13.11.1). Catalysed by catechol 1,2-dioxygenase: catA2 (RHA1_ro02515), RHA1_ro08511, RHA1_ro08069, tcpC (RHA1_ro01857), catA (RHA1_ro02373).
Step 2: cis,cis-Muconate <=> (S)-5-Oxo-2,5-dihydrofuran-2-acetate (R06989, EC 5.5.1.1). Catalysed by muconate cycloisomerase: catB (RHA1_ro02372).
Step 3: (S)-5-Oxo-2,5-dihydrofuran-2-acetate <=> 2-Oxo-2,3-dihydrofuran-5-acetate (R06990, EC 5.3.3.4). Catalysed by muconolactone D-isomerase: catC (RHA1_ro02371).
Step 4: 2-Oxo-2,3-dihydrofuran-5-acetate => 3-Oxoadipate. 2-Oxo-2,3-dihydrofuran-5-acetate + H2O <=> 3-Oxoadipate (R02991, EC 3.1.1.24). Catalysed by 3-oxoadipate enol-lactonase / 4-carboxymuconolactone decarboxylase: pcaL (RHA1_ro01338).

Further reactions:
2-Hydroxycyclohexane-1-carbonyl-CoA => 2-Oxocyclohexane-1-carbonyl-CoA. 2-Hydroxycyclohexane-1-carbonyl-CoA + NAD+ <=> 2-Oxocyclohexane-1-carbonyl-CoA + NADH + H+ (R05582, EC 1.1.1.-). Catalysed by 2-hydroxycyclohexanecarboxyl-CoA dehydrogenase: RHA1_ro02629.
Benzene-1,2,4-triol => 3-Hydroxy-cis,cis-muconate. Benzene-1,2,4-triol + Oxygen <=> 3-Hydroxy-cis,cis-muconate (R04061, EC 1.13.11.37). Catalysed by hydroxyquinol 1,2-dioxygenase: RHA1_ro11310, RHA1_ro02997.
2-Maleylacetate => 3-Oxoadipate. 3-Oxoadipate + NAD+ <=> 2-Maleylacetate + NADH + H+ (R02988, EC 1.3.1.32). Catalysed by maleylacetate reductase: RHA1_ro01858, macA (RHA1_ro11309), RHA1_ro08510, RHA1_ro02996.
3-Oxoadipyl-CoA => Succinyl-CoA + Acetyl-CoA. Succinyl-CoA + Acetyl-CoA <=> CoA + 3-Oxoadipyl-CoA (R00829, EC 2.3.1.16). Catalysed by acetyl-CoA acyltransferase: RHA1_ro06853, RHA1_ro05543, RHA1_ro10318, RHA1_ro11185, RHA1_ro02294, RHA1_ro05064, RHA1_ro03951.
2-Maleylacetate => 3-Oxoadipate. 3-Oxoadipate + NADP+ <=> 2-Maleylacetate + NADPH + H+ (R02989, EC 1.3.1.32). Catalysed by maleylacetate reductase: RHA1_ro01858, macA, RHA1_ro08510, RHA1_ro02996.
3,4-Dihydroxybenzoate => 3-Carboxy-cis,cis-muconate. 3,4-Dihydroxybenzoate + Oxygen <=> 3-Carboxy-cis,cis-muconate (R01631, EC 1.13.11.3). Catalysed by protocatechuate 3,4-dioxygenase, alpha subunit: pcaG (RHA1_ro01336); protocatechuate 3,4-dioxygenase, beta subunit: pcaH (RHA1_ro01335).
3-Carboxy-cis,cis-muconate => 2-Carboxy-2,5-dihydro-5-oxofuran-2-acetate. 2-Carboxy-2,5-dihydro-5-oxofuran-2-acetate <=> 3-Carboxy-cis,cis-muconate (R03307, EC 5.5.1.2). Catalysed by 3-carboxy-cis,cis-muconate cycloisomerase: pcaB (RHA1_ro01337), RHA1_ro00315.
2-Carboxy-2,5-dihydro-5-oxofuran-2-acetate <=> 2-Oxo-2,3-dihydrofuran-5-acetate. 2-Carboxy-2,5-dihydro-5-oxofuran-2-acetate <=> 2-Oxo-2,3-dihydrofuran-5-acetate + CO2 (R03470, EC 4.1.1.44). Catalysed by 4-carboxymuconolactone decarboxylase: RHA1_ro04660, pcaC (RHA1_ro02550), RHA1_ro04912; 3-oxoadipate enol-lactonase / 4-carboxymuconolactone decarboxylase: pcaL.
Parapyruvate => Pyruvate. Parapyruvate <=> 2 Pyruvate (R00008, EC 4.1.3.17). Catalysed by 4-hydroxy-4-methyl-2-oxoglutarate aldolase: RHA1_ro03289.
4-Hydroxybenzoate <=> 3,4-Dihydroxybenzoate. 4-Hydroxybenzoate + Oxygen + NADPH + H+ <=> 3,4-Dihydroxybenzoate + NADP+ + H2O (R01298, EC 1.14.13.2). Catalysed by p-hydroxybenzoate 3-monooxygenase: RHA1_ro02539.
3-Hydroxypimeloyl-CoA => 3-Oxopimeloyl-CoA. 3-Hydroxypimeloyl-CoA + NAD+ <=> 3-Oxopimeloyl-CoA + NADH + H+ (R05305, EC 1.1.1.35). Catalysed by 3-hydroxyacyl-CoA dehydrogenase / enoyl-CoA hydratase / 3-hydroxybutyryl-CoA epimerase: fadB1 (RHA1_ro04205), fadB2 (RHA1_ro06116).
3-Oxopimeloyl-CoA => Glutaryl-CoA. 3-Oxopimeloyl-CoA + CoA <=> Glutaryl-CoA + Acetyl-CoA (R05586, EC 2.3.1.16). Catalysed by acetyl-CoA acyltransferase: RHA1_ro06853, RHA1_ro05543, RHA1_ro10318, RHA1_ro11185, RHA1_ro02294, RHA1_ro05064, RHA1_ro03951.
Glutaryl-CoA => Crotonoyl-CoA. Glutaryl-CoA + Electron-transferring flavoprotein <=> Crotonoyl-CoA + Reduced electron-transferring flavoprotein + CO2 (R02488, EC 1.3.8.6). Catalysed by glutaryl-CoA dehydrogenase: RHA1_ro02304.
Crotonoyl-CoA => (S)-3-Hydroxybutanoyl-CoA. (S)-3-Hydroxybutanoyl-CoA <=> Crotonoyl-CoA + H2O (R03026, EC 4.2.1.17). Catalysed by enoyl-CoA hydratase: RHA1_ro07071, RHA1_ro01538, RHA1_ro09031, RHA1_ro04094, RHA1_ro06453; 3-hydroxyacyl-CoA dehydrogenase / enoyl-CoA hydratase / 3-hydroxybutyryl-CoA epimerase: fadB1, fadB2.
(S)-3-Hydroxybutanoyl-CoA => Acetoacetyl-CoA. (S)-3-Hydroxybutanoyl-CoA + NADP+ <=> Acetoacetyl-CoA + NADPH + H+ (R01976, EC 1.1.1.157). Catalysed by 3-hydroxybutyryl-CoA dehydrogenase: hbd2 (RHA1_ro02208), hbd3 (RHA1_ro05099), hbd1 (RHA1_ro02121), RHA1_ro11071, paaC (RHA1_ro02861).
Acetoacetyl-CoA => Acetyl-CoA. 2 Acetyl-CoA <=> CoA + Acetoacetyl-CoA (R00238, EC 2.3.1.16, 2.3.1.9). Catalysed by acetyl-CoA C-acetyltransferase: RHA1_ro02734, RHA1_ro04678, RHA1_ro04683, RHA1_ro05200, RHA1_ro05257, RHA1_ro01876, RHA1_ro01455, RHA1_ro01623, RHA1_ro08871, catF (RHA1_ro02517), RHA1_ro03892, RHA1_ro04204, RHA1_ro05686, RHA1_ro05815, RHA1_ro06115, RHA1_ro04599, RHA1_ro03391, RHA1_ro03022, RHA1_ro03024, RHA1_ro00399, pcaF (RHA1_ro01340), RHA1_ro03460, RHA1_ro05841; acetyl-CoA acyltransferase: RHA1_ro06853, RHA1_ro05543, RHA1_ro10318, RHA1_ro11185, RHA1_ro02294, RHA1_ro05064, RHA1_ro03951.
4-Methoxybenzoate => 4-Hydroxybenzoate. 4-Methoxybenzoate + Reduced acceptor + Oxygen <=> 4-Hydroxybenzoate + Formaldehyde + Acceptor + H2O (R01306, EC 1.14.99.15). Catalysed by 4-methoxybenzoate monooxygenase (O-demethylating): RHA1_ro02948.
3-Hydroxybenzoate => 2,5-Dihydroxybenzoate. 3-Hydroxybenzoate + Oxygen + NADH + H+ <=> 2,5-Dihydroxybenzoate + NAD+ + H2O (R02589, EC 1.14.13.24). Catalysed by 3-hydroxybenzoate 6-monooxygenase: RHA1_ro01869.
4-Carboxy-4-hydroxy-2-oxoadipate <=> Oxaloacetate + Pyruvate (R00350, EC 4.1.3.17). Catalysed by 4-hydroxy-4-methyl-2-oxoglutarate aldolase: RHA1_ro03289.
3-Sulfocatechol => 2-Hydroxymuconate. 3-Sulfocatechol + Oxygen + H2O <=> 2-Hydroxymuconate + Sulfite (R07795, EC 1.13.11.2). Catalysed by catechol 2,3-dioxygenase: RHA1_ro08079.
Benzoate => (1R,6S)-1,6-Dihydroxycyclohexa-2,4-diene-1-carboxylate. Benzoate + NADH + H+ + Oxygen <=> (1R,6S)-1,6-Dihydroxycyclohexa-2,4-diene-1-carboxylate + NAD+ (R05621, EC 1.14.12.10). Catalysed by benzoate/toluate 1,2-dioxygenase subunit alpha: benA (RHA1_ro02384); benzoate/toluate 1,2-dioxygenase subunit beta: benB (RHA1_ro02385); benzoate/toluate 1,2-dioxygenase reductase component: benC (RHA1_ro02386).
(1R,6S)-1,6-Dihydroxycyclohexa-2,4-diene-1-carboxylate => Catechol. (1R,6S)-1,6-Dihydroxycyclohexa-2,4-diene-1-carboxylate + NAD+ <=> Catechol + NADH + CO2 + H+ (R00813, EC 1.3.1.25). Catalysed by dihydroxycyclohexadiene carboxylate dehydrogenase: benD (RHA1_ro02387).
Benzoate => (1R,6S)-1,6-Dihydroxycyclohexa-2,4-diene-1-carboxylate. Benzoate + NADPH + H+ + Oxygen <=> (1R,6S)-1,6-Dihydroxycyclohexa-2,4-diene-1-carboxylate + NADP+ (R05622, EC 1.14.12.10). Catalysed by benzoate/toluate 1,2-dioxygenase subunit alpha: benA; benzoate/toluate 1,2-dioxygenase subunit beta: benB; benzoate/toluate 1,2-dioxygenase reductase component: benC.
2,6-Dihydroxybenzoate => Resorcinol. 2,6-Dihydroxybenzoate <=> Resorcinol + CO2 (R11353, EC 4.1.1.103). Catalysed by gamma-resorcylate decarboxylase: RHA1_ro01859.
Resorcinol => Benzene-1,2,4-triol. Resorcinol + NADH + H+ + Oxygen <=> Benzene-1,2,4-triol + NAD+ + H2O (R11347, EC 1.14.13.220). Catalysed by resorcinol 4-hydroxylase (NADH): RHA1_ro01860.

Modules complete in this genome:
Benzoate degradation, benzoate => catechol / methylbenzoate => methylcatechol (M00551)
Catechol ortho-cleavage, catechol => 3-oxoadipate (M00568)
Catechol meta-cleavage, catechol => acetyl-CoA / 4-methylcatechol => propanoyl-CoA (M00569)
